Pathway: Folate biosynthesis - Paracoccus aminophilus
KEGG pathway pami00790
Organism: Paracoccus aminophilus (Prokaryotes > Bacteria > Alphaproteobacteria > Paracoccus)
Genes are placed on KEGG's reference pathway by orthology. The organism may not use every step.
Class: Metabolism > Metabolism of cofactors and vitamins

[Molybdenum cofactor biosynthesis, GTP => molybdenum cofactor (module M00880, complete in this genome)]
1) GTP => (8S)-3',8-Cyclo-7,8-dihydroguanosine 5'-triphosphate. GTP + S-Adenosyl-L-methionine + Reduced acceptor <=> (8S)-3',8-Cyclo-7,8-dihydroguanosine 5'-triphosphate + 5'-Deoxyadenosine + L-Methionine + Acceptor (R09394, EC 4.1.99.22). Catalysed by GTP 3',8-cyclase: JCM7686_2517.
2) (8S)-3',8-Cyclo-7,8-dihydroguanosine 5'-triphosphate => Precursor Z. (8S)-3',8-Cyclo-7,8-dihydroguanosine 5'-triphosphate + H2O <=> Precursor Z + Diphosphate (R11372, EC 4.6.1.17). Catalysed by cyclic pyranopterin monophosphate synthase: JCM7686_0755.
3) Precursor Z => Molybdopterin. Precursor Z + 2 Thiocarboxy-[sulfur-carrier protein] <=> Molybdopterin + 2 Sulfur-carrier protein (R09395, EC 2.8.1.12). Catalysed by molybdopterin synthase catalytic subunit: JCM7686_3050.
4) Molybdopterin => Adenylated molybdopterin. ATP + Molybdopterin <=> Diphosphate + Adenylated molybdopterin (R09726, EC 2.7.7.75). Catalysed by molybdopterin adenylyltransferase: JCM7686_2698.
5) Adenylated molybdopterin => Molybdoenzyme molybdenum cofactor. Adenylated molybdopterin + Molybdate <=> Molybdoenzyme molybdenum cofactor + AMP + H2O (R09735, EC 2.10.1.1). Catalysed by molybdopterin molybdotransferase: JCM7686_0754.

[Tetrahydrofolate biosynthesis, GTP => THF (module M00126, partly present)]
1) GTP => Formamidopyrimidine nucleoside triphosphate. GTP + H2O <=> Formamidopyrimidine nucleoside triphosphate (R00428, EC 3.5.4.16). Catalysed by GTP cyclohydrolase IB: JCM7686_0942.
2) Formamidopyrimidine nucleoside triphosphate => 2,5-Diaminopyrimidine nucleoside triphosphate. Formamidopyrimidine nucleoside triphosphate + H2O <=> 2,5-Diaminopyrimidine nucleoside triphosphate + Formate (R05046, EC 3.5.4.16). Catalysed by GTP cyclohydrolase IB: JCM7686_0942.
3) 2,5-Diaminopyrimidine nucleoside triphosphate <=> 2,5-Diamino-6-(5'-triphosphoryl-3',4'-trihydroxy-2'-oxopentyl)-amino-4-oxopyrimidine (R05048, EC 3.5.4.16). Catalysed by GTP cyclohydrolase IB: JCM7686_0942.
4) 2,5-Diamino-6-(5'-triphosphoryl-3',4'-trihydroxy-2'-oxopentyl)-amino-4-oxopyrimidine => 7,8-Dihydroneopterin 3'-triphosphate. 7,8-Dihydroneopterin 3'-triphosphate + H2O <=> 2,5-Diamino-6-(5'-triphosphoryl-3',4'-trihydroxy-2'-oxopentyl)-amino-4-oxopyrimidine (R04639, EC 3.5.4.16). Catalysed by GTP cyclohydrolase IB: JCM7686_0942.
5) 7,8-Dihydroneopterin 3'-triphosphate => Dihydroneopterin phosphate. Reaction R04638. No gene is listed for this step.
6) Dihydroneopterin phosphate => 7,8-Dihydroneopterin. Reaction R04621. No gene is listed for this step.
  Alternative to steps 5-6: 7,8-Dihydroneopterin 3'-triphosphate => 7,8-Dihydroneopterin. 7,8-Dihydroneopterin 3'-triphosphate + 3 H2O <=> 7,8-Dihydroneopterin + 3 Orthophosphate (R04620, EC 3.1.3.1). Catalysed by alkaline phosphatase: JCM7686_3361.
7) 7,8-Dihydroneopterin => 6-(Hydroxymethyl)-7,8-dihydropterin. 7,8-Dihydroneopterin <=> Glycolaldehyde + 6-(Hydroxymethyl)-7,8-dihydropterin (R03504, EC 4.1.2.25). Catalysed by 7,8-dihydroneopterin aldolase/epimerase/oxygenase: JCM7686_2600.
8) 6-(Hydroxymethyl)-7,8-dihydropterin => 6-Hydroxymethyl-7,8-dihydropterin diphosphate. ATP + 6-(Hydroxymethyl)-7,8-dihydropterin <=> AMP + 6-Hydroxymethyl-7,8-dihydropterin diphosphate (R03503, EC 2.7.6.3). Catalysed by 2-amino-4-hydroxy-6-hydroxymethyldihydropteridine diphosphokinase: JCM7686_1950.
9) From the product of step 7: 6-(Hydroxymethyl)-7,8-dihydropterin => Dihydropteroate. 6-(Hydroxymethyl)-7,8-dihydropterin + 4-Aminobenzoate <=> Dihydropteroate + H2O (R03066, EC 2.5.1.15). Catalysed by dihydropteroate synthase: JCM7686_2599.
10) From the product of step 8: 6-Hydroxymethyl-7,8-dihydropterin diphosphate => Dihydropteroate. 6-Hydroxymethyl-7,8-dihydropterin diphosphate + 4-Aminobenzoate <=> Diphosphate + Dihydropteroate (R03067, EC 2.5.1.15). Catalysed by dihydropteroate synthase: JCM7686_2599.
11) Dihydropteroate => Dihydrofolate. ATP + Dihydropteroate + L-Glutamate <=> ADP + Orthophosphate + Dihydrofolate (R02237, EC 6.3.2.12, 6.3.2.17). Catalysed by dihydrofolate synthase / folylpolyglutamate synthase: JCM7686_0550.
12) Dihydrofolate <=> Tetrahydrofolate. Reaction R00936 or R00939. No gene is listed for this step.

[Further reactions]
  GTP => 2,5-Diamino-6-(5-phospho-D-ribosylamino)pyrimidin-4(3H)-one. GTP + 4 H2O <=> Formate + 2,5-Diamino-6-(5-phospho-D-ribosylamino)pyrimidin-4(3H)-one + 2 Orthophosphate (R00425, EC 3.5.4.25). Catalysed by GTP cyclohydrolase II: JCM7686_3404; 3,4-dihydroxy 2-butanone 4-phosphate synthase / GTP cyclohydrolase II: JCM7686_1541.
  7,8-Dihydroneopterin => 7,8-Dihydroxanthopterin. 7,8-Dihydroneopterin + Oxygen <=> 7,8-Dihydroxanthopterin + Formate + Glycolaldehyde (R11037, EC 1.13.11.81). Catalysed by 7,8-dihydroneopterin aldolase/epimerase/oxygenase: JCM7686_2600.
  7,8-Dihydroneopterin <=> 7,8-Dihydromonapterin (R11073, EC 5.1.99.8). Catalysed by 7,8-dihydroneopterin aldolase/epimerase/oxygenase: JCM7686_2600.
  Tetrahydrofolate <=> THF-L-glutamate. ATP + Tetrahydrofolate + L-Glutamate <=> ADP + Orthophosphate + THF-L-glutamate (R00942, EC 6.3.2.17). Catalysed by dihydrofolate synthase / folylpolyglutamate synthase: JCM7686_0550.
  4a-Hydroxytetrahydrobiopterin => Dihydrobiopterin. 4a-Hydroxytetrahydrobiopterin <=> Dihydrobiopterin + H2O (R04734, EC 4.2.1.96). Catalysed by 4a-hydroxytetrahydrobiopterin dehydratase: JCM7686_0553.
  Molybdoenzyme molybdenum cofactor => Guanylyl molybdenum cofactor. Molybdoenzyme molybdenum cofactor + GTP <=> Guanylyl molybdenum cofactor + Diphosphate (R11581, EC 2.7.7.77). Catalysed by molybdenum cofactor guanylyltransferase: JCM7686_0104.
  Molybdoenzyme molybdenum cofactor => Cytidylyl molybdenum cofactor. Molybdoenzyme molybdenum cofactor + CTP <=> Cytidylyl molybdenum cofactor + Diphosphate (R11582, EC 2.7.7.76). Catalysed by molybdenum cofactor cytidylyltransferase: JCM7686_1205.
  Chorismate => 4-Amino-4-deoxychorismate. Chorismate + L-Glutamine <=> 4-Amino-4-deoxychorismate + L-Glutamate (R01716, EC 2.6.1.85). Catalysed by para-aminobenzoate synthetase component I: JCM7686_0207.
  4-Amino-4-deoxychorismate => 4-Aminobenzoate. 4-Amino-4-deoxychorismate <=> 4-Aminobenzoate + Pyruvate (R05553, EC 4.1.3.38). Catalysed by 4-amino-4-deoxychorismate lyase: JCM7686_0208.
  THF-polyglutamate <=> THF-polyglutamate. ATP + THF-polyglutamate(n) + L-Glutamate <=> ADP + Orthophosphate + THF-polyglutamate(n+1) (R04241, EC 6.3.2.17). Catalysed by dihydrofolate synthase / folylpolyglutamate synthase: JCM7686_0550.

[Modules complete in this genome]
  Molybdenum cofactor biosynthesis, GTP => molybdenum cofactor (M00880)
